D-gluconate degradation in Pyricularia oryzae 70-15

Class: Carbohydrate acid metabolism. Proteins placed by automatic annotation (unreviewed entries).

Member: gluconokinase (EC 2.7.1.12). Genes: MGG_04446 (G4MSC2)
  D-gluconate + ATP = 6-phospho-D-gluconate + ADP + H(+) [RHEA:19433]
